Type III secretion system in Oceanispirochaeta crateris K2

Genome GCF_008329965.1 (Spirochaetota); 6 of 37 orthologous groups present.

- MltE, Lytic murein transglycosylase or regulatory protein (may contain LysM/invasin domain), includes type III secretion system proteins IagB/IpgF/YsaH (COG0741): EXM22_RS15170 (WP_149487329.1, 602 aa), EXM22_RS15510 (WP_149487390.1, 233 aa)
- SctL, Flagellar biosynthesis/Type III secretion system stator protein FliH/YscL/OrgB/HrpE, SctL family (COG1317): EXM22_RS07775 (WP_149485972.1, 304 aa)
- SctN, Flagellar biosynthesis/Type III secretion system ATPase FliI/YscN/InvC/EscN, SctN family (COG1157): EXM22_RS07770 (WP_149485971.1, 465 aa)
- SctQ, Flagellar biosynthesis/Type III secretion system protein FliN/YscQ/SpaO/HrcQ, SctQ family (COG1886): EXM22_RS07715 (WP_149485960.1, 411 aa)
- YlqH, Type III secretion system substrate exporter, FlhB-like (COG2257): EXM22_RS13885 (WP_149487101.1, 92 aa)
- YopM, Type III secretion system effector YopM, contains leucine-rich repeats (COG4886): EXM22_RS15685 (WP_149487421.1, 268 aa)
Not found in this genome: FlgN (COG3418), LcrH (COG6021), LcrQ (COG6030), SctA (COG6009), SctB (COG6010), SctD (COG6011), SctE (COG5613), SctF (COG6012), SctG (COG3126), SctI (COG6013), SctJ (COG4669), SctK (COG6014), SctO (COG6015), SctP (COG6016), SctR (COG4790), SctS (COG4794), SctT (COG4791), SctU (COG4792), SctV (COG4789), SctW (COG6017), SycN (COG6023), TyeA (COG6024), YopE (COG6025), YopH (COG5599), YopP (COG6026), YopR (COG6028), YopT (COG6029), YscB (COG6020), YscE (COG6019), YscG (COG6018), YscX (COG6022)
